Pathway: Ribosome - Desulfovibrio mangrovi
KEGG pathway psyf03010
Organism: Desulfovibrio mangrovi (Prokaryotes > Bacteria > Thermodesulfobacteriota > Desulfovibrio)
Projected from a reference pathway through KEGG orthologs, so not all of it need apply to this organism.
Only part of this genome's gene assignments is listed here.
Class: Genetic Information Processing > Translation

[Genes]
  N1030_12045: 16S ribosomal RNA [K01977]
  rplA (N1030_16140): large subunit ribosomal protein L1 [K02863]
  rplJ (N1030_16135): large subunit ribosomal protein L10 [K02864]
  rplK (N1030_16145): large subunit ribosomal protein L11 [K02867]
  rplM (N1030_17060): 50S ribosomal protein L13 [K02871]
  rplN (N1030_06430): large subunit ribosomal protein L14 [K02874]
  rplO (N1030_06385): large subunit ribosomal protein L15 [K02876]
  rplP (N1030_06445): large subunit ribosomal protein L16 [K02878]
  rplQ (N1030_06345): large subunit ribosomal protein L17 [K02879]
  rplR (N1030_06400): large subunit ribosomal protein L18 [K02881]
  rplB (N1030_06465): large subunit ribosomal protein L2 [K02886]
  rplT (N1030_08450): large subunit ribosomal protein L20 [K02887]
  rplU (N1030_08740): large subunit ribosomal protein L21 [K02888]
  rplV (N1030_06455): large subunit ribosomal protein L22 [K02890]
  rplW (N1030_06470): large subunit ribosomal protein L23 [K02892]
  rplX (N1030_06425): large subunit ribosomal protein L24 [K02895]
  rpmA (N1030_08735): large subunit ribosomal protein L27 [K02899]
  rpmB (N1030_01995): large subunit ribosomal protein L28 [K02902]
  rpmC (N1030_06440): large subunit ribosomal protein L29 [K02904]
  rplC (N1030_06480): large subunit ribosomal protein L3 [K02906]
  rpmD (N1030_06390): large subunit ribosomal protein L30 [K02907]
  rpmE (N1030_16215): large subunit ribosomal protein L31 [K02909]
  rpmF (N1030_01985): large subunit ribosomal protein L32 [K02911]
  rpmG (N1030_16165): large subunit ribosomal protein L33 [K02913]
  rpmH (N1030_03030): large subunit ribosomal protein L34 [K02914]
  rpmI (N1030_08455): large subunit ribosomal protein L35 [K02916]
  rpmJ (N1030_06370): large subunit ribosomal protein L36 [K02919]
  rplD (N1030_06475): large subunit ribosomal protein L4 [K02926]
  rplE (N1030_06420): large subunit ribosomal protein L5 [K02931]
  rplL (N1030_16130): large subunit ribosomal protein L7/L12 [K02935]
  rplI (N1030_07565): large subunit ribosomal protein L9 [K02939]
  N1030_05025: 30S ribosomal protein S1 [K02945]
  N1030_08520: 30S ribosomal protein S1 [K02945]
  rpsK (N1030_06360): small subunit ribosomal protein S11 [K02948]
  rpsL (N1030_06500): small subunit ribosomal protein S12 [K02950]
  rpsM (N1030_06365): small subunit ribosomal protein S13 [K02952]
  rpsO (N1030_15715): small subunit ribosomal protein S15 [K02956]
  rpsP (N1030_16760): small subunit ribosomal protein S16 [K02959]
  rpsQ (N1030_06435): small subunit ribosomal protein S17 [K02961]
  rpsR (N1030_07560): small subunit ribosomal protein S18 [K02963]
  rpsS (N1030_06460): small subunit ribosomal protein S19 [K02965]
  rpsB (N1030_17205): small subunit ribosomal protein S2 [K02967]
  rpsT (N1030_05135): small subunit ribosomal protein S20 [K02968]
  rpsU (N1030_05260): small subunit ribosomal protein S21 [K02970]
  rpsC (N1030_06450): small subunit ribosomal protein S3 [K02982]
  rpsD (N1030_06355): small subunit ribosomal protein S4 [K02986]
  rpsE (N1030_06395): small subunit ribosomal protein S5 [K02988]
  rpsF (N1030_07555): small subunit ribosomal protein S6 [K02990]
  rpsG (N1030_06495): small subunit ribosomal protein S7 [K02992]
  rpsH (N1030_06410): small subunit ribosomal protein S8 [K02994]
  rpsI (N1030_17055): small subunit ribosomal protein S9 [K02996]
